Chorismate biosynthesis in Streptococcus mutans UA159

Class: Metabolic intermediate biosynthesis. Proteins placed by automatic annotation (unreviewed entries).

Sub-pathway: chorismate from D-erythrose 4-phosphate and phosphoenolpyruvate
Step 1 of 7: 3-deoxy-7-phosphoheptulonate synthase (EC 2.5.1.54). Genes: aroH (SMU_1837, Q8DSF1), aroG (SMU_1836, Q8DSF2)
  D-erythrose 4-phosphate + phosphoenolpyruvate + H2O = 7-phospho-2-dehydro-3-deoxy-D-arabino-heptonate + phosphate [RHEA:14717]
Step 5 of 7: shikimate kinase (EC 2.7.1.71). Genes: aroK (SMU_785, Q8DUV7)
  shikimate + ATP = 3-phosphoshikimate + ADP + H(+) [RHEA:13121]
